Organism: Litorilituus sediminis JCM 17549, genome GCF_004295665.1 (Gammaproteobacteria); 20 of 26 orthologous groups of one pathway present.

- AlaS, Alanyl-tRNA synthetase (COG0013; EC 6.1.1.7): EMK97_RS07020 (WP_130600704.1, 876 aa)
  tRNA(Ala) + L-alanine + ATP = L-alanyl-tRNA(Ala) + AMP + diphosphate
- AsnS, Aspartyl/asparaginyl-tRNA synthetase (COG0017; EC 6.1.1.22): EMK97_RS02265 (WP_130599056.1, 466 aa)
  tRNA(Asn) + L-asparagine + ATP = L-asparaginyl-tRNA(Asn) + AMP + diphosphate + H(+)
- ArgS, Arginyl-tRNA synthetase (COG0018; EC 6.1.1.19): EMK97_RS06795 (WP_130600630.1, 577 aa)
  tRNA(Arg) + L-arginine + ATP = L-arginyl-tRNA(Arg) + AMP + diphosphate
- AspS, Aspartyl-tRNA synthetase (COG0173; EC 6.1.1.12): EMK97_RS00375 (WP_130598382.1, 591 aa)
  tRNA(Asp) + L-aspartate + ATP = L-aspartyl-tRNA(Asp) + AMP + diphosphate
- CysS, Cysteinyl-tRNA synthetase (COG0215; EC 6.1.1.16): EMK97_RS17605 (WP_130604088.1, 461 aa)
  tRNA(Cys) + L-cysteine + ATP = L-cysteinyl-tRNA(Cys) + AMP + diphosphate
- GlyS, Glycyl-tRNA synthetase beta subunit (COG0751; EC 6.1.1.14): EMK97_RS11505 (WP_130602306.1, 688 aa)
  tRNA(Gly) + glycine + ATP = glycyl-tRNA(Gly) + AMP + diphosphate
- GlyQ, Glycyl-tRNA synthetase alpha subunit (COG0752; EC 6.1.1.14): EMK97_RS11510 (WP_130602308.1, 307 aa)
  tRNA(Gly) + glycine + ATP = glycyl-tRNA(Gly) + AMP + diphosphate
- HisS, Histidyl-tRNA synthetase (COG0124; EC 6.1.1.21): EMK97_RS08230 (WP_130601124.1, 426 aa)
  tRNA(His) + L-histidine + ATP = L-histidyl-tRNA(His) + AMP + diphosphate + H(+)
- IleS, Isoleucyl-tRNA synthetase (COG0060; EC 6.1.1.5): EMK97_RS06260 (WP_130600438.1, 947 aa)
  tRNA(Ile) + L-isoleucine + ATP = L-isoleucyl-tRNA(Ile) + AMP + diphosphate
- LeuS, Leucyl-tRNA synthetase (COG0495; EC 6.1.1.4): EMK97_RS04920 (WP_130599960.1, 861 aa)
  tRNA(Leu) + L-leucine + ATP = L-leucyl-tRNA(Leu) + AMP + diphosphate
- LysU, Lysyl-tRNA synthetase (class II) (COG1190; EC 6.1.1.6): EMK97_RS16000 (WP_130603792.1, 523 aa)
  tRNA(Lys) + L-lysine + ATP = L-lysyl-tRNA(Lys) + AMP + diphosphate
- MetG, Methionyl-tRNA synthetase (COG0143; EC 6.1.1.10): EMK97_RS02650 (WP_130599184.1, 702 aa)
  tRNA(Met) + L-methionine + ATP = L-methionyl-tRNA(Met) + AMP + diphosphate
- PheS, Phenylalanyl-tRNA synthetase alpha subunit (COG0016; EC 6.1.1.20): EMK97_RS02820 (WP_130599252.1, 331 aa)
  tRNA(Phe) + L-phenylalanine + ATP = L-phenylalanyl-tRNA(Phe) + AMP + diphosphate + H(+)
- PheT, Phenylalanyl-tRNA synthetase beta subunit (COG0072; EC 6.1.1.20): EMK97_RS02815 (WP_130599250.1, 810 aa)
  tRNA(Phe) + L-phenylalanine + ATP = L-phenylalanyl-tRNA(Phe) + AMP + diphosphate + H(+)
- ProS, Prolyl-tRNA synthetase (COG0442; EC 6.1.1.15): EMK97_RS03570 (WP_130599498.1, 570 aa)
  tRNA(Pro) + L-proline + ATP = L-prolyl-tRNA(Pro) + AMP + diphosphate
- SerS, Seryl-tRNA synthetase (COG0172; EC 6.1.1.11): EMK97_RS02340 (WP_130599084.1, 426 aa)
  (1) tRNA(Ser) + L-serine + ATP = L-seryl-tRNA(Ser) + AMP + diphosphate + H(+). (2) tRNA(Sec) + L-serine + ATP = L-seryl-tRNA(Sec) + AMP + diphosphate + H(+)
- TrpS, Tryptophanyl-tRNA synthetase (COG0180; EC 6.1.1.2): EMK97_RS09100 (WP_130601446.1, 335 aa)
  tRNA(Trp) + L-tryptophan + ATP = L-tryptophyl-tRNA(Trp) + AMP + diphosphate + H(+)
- TyrS, Tyrosyl-tRNA synthetase (COG0162; EC 6.1.1.1): EMK97_RS09950 (WP_130601738.1, 399 aa)
  tRNA(Tyr) + L-tyrosine + ATP = L-tyrosyl-tRNA(Tyr) + AMP + diphosphate + H(+)
- ThrS, Threonyl-tRNA synthetase (COG0441; EC 6.1.1.3): EMK97_RS00875 (WP_130598555.1, 636 aa)
  tRNA(Thr) + L-threonine + ATP = L-threonyl-tRNA(Thr) + AMP + diphosphate + H(+)
- ValS, Valyl-tRNA synthetase (COG0525; EC 6.1.1.9): EMK97_RS07460 (WP_130600862.1, 951 aa)
  tRNA(Val) + L-valine + ATP = L-valyl-tRNA(Val) + AMP + diphosphate
Not found in this genome: GatA (COG0154), GatB (COG0064), GatC (COG0721), GRS1 (COG0423), LysS (COG1384), SepRS (COG2024)

Pathway or system: Aminoacyl-tRNA synthetases.
